Malonyl-CoA biosynthesis in Soboliphyme baturini

Class: Lipid metabolism. Proteins placed by automatic annotation (unreviewed entries).

Sub-pathway: malonyl-CoA from acetyl-CoA
Step 1 of 1: biotin carboxylase (EC 6.3.4.14); acetyl-CoA carboxylase (EC 6.4.1.2). Genes: SBAD_LOCUS1307 (A0A183ICG3)
  N(6)-biotinyl-L-lysyl-[protein] + hydrogencarbonate + ATP = N(6)-carboxybiotinyl-L-lysyl-[protein] + ADP + phosphate + H(+) [RHEA:13501]
  hydrogencarbonate + acetyl-CoA + ATP = malonyl-CoA + ADP + phosphate + H(+) [RHEA:11308]
